# Carbon fixation pathways in prokaryotes - Frischella perrara
KEGG pathway fpp00720
Organism: Frischella perrara (Prokaryotes > Bacteria > other Gammaproteobacteria > Frischella)
The steps and any description are KEGG's general ones. This genome's genes are matched to them by orthology.
Class: Metabolism > Energy metabolism

Phosphate acetyltransferase-acetate kinase pathway, acetyl-CoA => acetate (module M00579, complete in this genome):
(1) Acetyl-CoA <=> Acetyl phosphate. Acetyl-CoA + Orthophosphate <=> CoA + Acetyl phosphate (R00230, EC 2.3.1.8). Catalysed by phosphate acetyltransferase: FPB0191_01250.
(2) Acetyl phosphate <=> Acetate. ATP + Acetate <=> ADP + Acetyl phosphate (R00315, EC 2.7.2.1). Catalysed by acetate kinase: FPB0191_01251.

Further reactions:
- Acetyl-CoA => Malonyl-CoA. ATP + Acetyl-CoA + HCO3- <=> ADP + Orthophosphate + Malonyl-CoA (R00742, EC 6.4.1.2). Catalysed by acetyl-CoA carboxylase, biotin carboxylase subunit: FPB0191_02264; acetyl-CoA carboxylase carboxyl transferase subunit alpha: FPB0191_02322; acetyl-CoA carboxylase carboxyl transferase subunit beta: FPB0191_02004; acetyl-CoA carboxylase biotin carboxyl carrier protein: FPB0191_02263.
- Succinate <=> Fumarate. Quinone + Succinate <=> Hydroquinone + Fumarate (R02164, EC 1.3.5.1). Catalysed by succinate dehydrogenase subunit C: FPB0191_01571; succinate dehydrogenase subunit D: FPB0191_01570.
- Acetoacetyl-CoA => Acetyl-CoA. 2 Acetyl-CoA <=> CoA + Acetoacetyl-CoA (R00238, EC 2.3.1.9). Catalysed by acetyl-CoA C-acetyltransferase: FPB0191_00607, FPB0191_00683.
- Acetyl-CoA => Pyruvate. 2 Reduced ferredoxin + Acetyl-CoA + CO2 + 2 H+ <=> 2 Oxidized ferredoxin + Pyruvate + CoA (R01196, EC 1.2.7.1). Catalysed by pyruvate-ferredoxin/flavodoxin oxidoreductase: FPB0191_01375.
- Acetyl-CoA => Pyruvate. Pyruvate + CoA + Oxidized flavodoxin <=> Acetyl-CoA + CO2 + Reduced flavodoxin (R10866, EC 1.2.8.1). Catalysed by pyruvate-ferredoxin/flavodoxin oxidoreductase: FPB0191_01375.
- Pyruvate => Oxaloacetate. ATP + Pyruvate + HCO3- <=> ADP + Orthophosphate + Oxaloacetate (R00344, EC 6.4.1.1). Catalysed by pyruvate carboxylase: FPB0191_00860.
- Succinate => Succinyl-CoA. ATP + Succinate + CoA <=> ADP + Orthophosphate + Succinyl-CoA (R00405, EC 6.2.1.5). Catalysed by succinyl-CoA synthetase alpha subunit: FPB0191_01506; succinyl-CoA synthetase beta subunit: FPB0191_01507.
- Formate + Tetrahydrofolate => 10-Formyltetrahydrofolate. Tetrahydrofolate + Formate + ATP <=> ADP + Orthophosphate + 10-Formyltetrahydrofolate (R00943, EC 6.3.4.3). Catalysed by formate--tetrahydrofolate ligase: FPB0191_00045.
- 10-Formyltetrahydrofolate => 5,10-Methenyltetrahydrofolate. 5,10-Methenyltetrahydrofolate + H2O <=> 10-Formyltetrahydrofolate + H+ (R01655, EC 3.5.4.9). Catalysed by methylenetetrahydrofolate dehydrogenase (NADP+) / methenyltetrahydrofolate cyclohydrolase: FPB0191_00731.
- 5,10-Methenyltetrahydrofolate => 5,10-Methylenetetrahydrofolate. 5,10-Methylenetetrahydrofolate + NADP+ <=> 5,10-Methenyltetrahydrofolate + NADPH (R01220, EC 1.5.1.5). Catalysed by methylenetetrahydrofolate dehydrogenase (NADP+) / methenyltetrahydrofolate cyclohydrolase: FPB0191_00731.
- 5,10-Methylenetetrahydrofolate => 5-Methyltetrahydrofolate. 5-Methyltetrahydrofolate + NAD+ <=> 5,10-Methylenetetrahydrofolate + NADH + H+ (R07168, EC 1.5.1.54). Catalysed by methylenetetrahydrofolate reductase (NADH): FPB0191_02286.

Modules complete in this genome:
- Phosphate acetyltransferase-acetate kinase pathway, acetyl-CoA => acetate (M00579)
